MapMan bin: RNA processing > organelle machinery > plastidial mRNA stabilisation > ribonucleoprotein (CP33a)
Species: Carica papaya
Database: MapMan bin assignment (PLAZA 5.0)
Identifier: 16.11.2.3
Parent bin: RNA processing > organelle machinery > plastidial mRNA stabilisation

Genes assigned to this bin (1):
- Cpa.g.sc104.10
